Geranylgeranyldiphosphate biosynthesis II (plastidic)

Organism: Amborella trichopoda
Source: Plant Reactome R-ATR-1119545; GO: geranylgeranyl diphosphate biosynthetic process (GO:0033386)

Inferred computationally, by protein orthology, from the curated rice pathway; names of forms and residue numbers follow that pathway's proteins.

Part of: Secondary metabolism

Steps:

1. 3-phosphoshikimate 1-carboxyvinyltransferase
Equation: IPPP + FAPP -> geranylgeranyl diphosphate + PPi
Compartment: plastid stroma
Enzyme or catalyst: 3-phosphoshikimate 1-carboxyvinyltransferase, geranylgeranyl diphosphate synthase activity (EC 2.5.1.29)
Where:
  IPPP = isopentenyl diphosphate(3-)
  FAPP = 2-trans,6-trans-farnesyl diphosphate(3-)
  geranylgeranyl diphosphate = 2-trans,6-trans,10-trans-geranylgeranyl diphosphate
  3-phosphoshikimate 1-carboxyvinyltransferase = any of FTA, ERA1

Genes (2): ERA1, FTA